2-deoxy-D-ribose 1-phosphate degradation in Aeromonas diversa CDC 2478-85

Class: Carbohydrate degradation. Proteins placed by automatic annotation (unreviewed entries).

Sub-pathway: D-glyceraldehyde 3-phosphate and acetaldehyde from 2-deoxy-alpha-D-ribose 1-phosphate
Step 2 of 2: deoxyribose-phosphate aldolase (EC 4.1.2.4). Genes: deoC (G114_00910, N9U689)
  2-deoxy-D-ribose 5-phosphate = D-glyceraldehyde 3-phosphate + acetaldehyde [RHEA:12821]
